Coenzyme M-coenzyme B heterodisulfide reduction in Methanothermococcus okinawensis IH1

Class: Cofactor metabolism. Proteins placed by automatic annotation (unreviewed entries).

Other members. Genes: Metok_0823 (F8AMB0), Metok_0031 (F8AMI9), Metok_0032 (F8AMJ0), Metok_0186 (F8ANC0)
